Exchange and demand reactions in Loktanella pyoseonensis DSM 21424
Subsystem of EMBL GEMs Loktanella pyoseonensis DSM 21424, a genome-scale metabolic model of Loktanella pyoseonensis DSM 21424. It holds 148 reactions.

Boundary reactions, extracellular space, both ways: D-Glucose; H2O; 2',3'-Cyclic AMP; 2',3'-Cyclic CMP; 2',3'-Cyclic GMP; 2',3'-Cyclic UMP; 2-Dehydro-D-gluconate; H+; 2-Phosphoglycolate; L-Leucine; 3'-AMP; 3'-cmp; 3'-GMP; 3 Hydroxyphenylacetic acid; 3-Oxoadipate; 3'-UMP; L-Alanine; 4-Hydroxy-L-threonine; Chloride; 5-Methylthio-D-ribose; Dextrin; L Arabinitol; 4-Aminobutanoate; Acetaldehyde; Acetate; Choline; Phosphate; Adenosine; Ammonium; Agmatine; L-Malate; L-Asparagine; D-Alanine; L-Threonine; Cys-Gly; Maltose; Maltotriose; N-Acetyl-D-glucosamine(anhydrous)N-Acetylmuramic acid; D Arabinose; Fe3+; L-Lysine; L-Aspartate; Arsenite; Arsenate; Potassium; L-Proline; Methanol; R R 2 3 Butanediol; Butanesulfonate; Butyrate (n-C4:0); Benzoate; Calcium; Catechol; Choline sulfate; Citrate; Magnesium; Mn2+; Co2+; Zinc; Succinate; Formate; Oxalate; CO2; L-Carnitine; Crotonobetaine; Cu2+; Cu+; O2; L-Glutamate; Cytidine; Decanoate (n-C10:0); Deoxyribose; 1-deoxy-D-xylulose; Ethanolamine; Ethanesulfonate; Ethanol; H2; Fe2+; Enterochelin; Fe-enterobactin; Formamide; D-Fructose; L-Fucose; D-Galactonate; D-Galactarate; Galactitol; Reduced glutathione; D-Gluconate; D-Glucuronate 1-phosphate; D-Glucuronate; Glycerol 3-phosphate; Glycine betaine; Glycerol; Guanosine; Guanine; Hydrogen sulfide; Hexanesulfonate; 4-Hydroxyphenylacetate; Hypoxanthine; Taurine; L-Isoleucine; Isethionic acid; KDO(2)-lipid IV(A); Lactose; KDO(2)-lipid (A); L-Lactate; Maltoheptaose; Maltohexaose; Maltopentaose; Maltotetraose; D-Mannose 6-phosphate; Melibiose; Molybdate; Nitrite; Nitrate; Uridine; Undecaprenyl diphosphate galactose-rhamnose-mannose-abequose-acetyl; Octanoate (n-C8:0); Phenylacetic acid; Propionate (n-C3:0); L-Prolinylglycine; Putrescine; Pyruvate; Sulfate; L-Valine; Raffinose; Ribitol; Spermidine; D-Ribose; Salmochelin-S4-Fe-III; Salmochelin-S4; Sulfur; Sucrose; Sulfoacetate; D-Tagatose; Tetrathionate; Thiamin; Toluene; Trehalose; Thiosulfate; D-Xylose.

Boundary reactions, cytosol, leaves the system: P-Cresol; 4-Hydroxy-benzyl alcohol; 5'-deoxyribose; Bis-molybdopterin guanine dinucleotide; Heme O; Lipoate (protein bound); Siroheme.